One subsystem of Gut microbiome atlas model msp_0510, a genome-scale metabolic model of [Clostridium] glycyrrhizinilyticum (metagenomic species pangenome msp_0510): 62 reactions.
The model file names no subsystems; reactions are grouped by the subsystem or pathway that their identifiers have in BiGG, VMH, KEGG or MetaCyc, so a group may be only a fragment of its pathway.

- H2O + ATP → ADP + Phosphate + H+ in the cytosol. ATP phosphohydrolase (protein-secreting) (EC 3.6.1.3, 3.6.1.5, 3.6.1.8, 3.6.1.15, 3.6.3.1, 3.6.3.2, 3.6.3.3, 3.6.3.4, 3.6.3.5, 3.6.3.6, 3.6.3.7, 3.6.3.8, 3.6.3.9, 3.6.3.10, 3.6.3.11, 3.6.3.12, 3.6.3.14, 3.6.3.15, 3.6.3.16, 3.6.3.17, 3.6.3.18, 3.6.3.19, 3.6.3.20, 3.6.3.21, 3.6.3.22, 3.6.3.23, 3.6.3.24, 3.6.3.25, 3.6.3.26, 3.6.3.27, 3.6.3.28, 3.6.3.29, 3.6.3.30, 3.6.3.31, 3.6.3.32, 3.6.3.33, 3.6.3.34, 3.6.3.35, 3.6.3.36, 3.6.3.37, 3.6.3.38, 3.6.3.39, 3.6.3.40, 3.6.3.41, 3.6.3.42, 3.6.3.43, 3.6.3.44, 3.6.3.46, 3.6.3.47, 3.6.3.48, 3.6.3.49, 3.6.3.50, 3.6.3.51, 3.6.3.52, 3.6.3.53, 3.6.4.1, 3.6.4.2, 3.6.4.3, 3.6.4.4, 3.6.4.5, 3.6.4.6, 3.6.4.7, 3.6.4.8, 3.6.4.9, 3.6.4.10, 3.6.4.11, 3.6.1.-), no gene assigned.
- ATP → PPi + cAMP in the cytosol. ATP pyrophosphate-lyase (cyclizing) (EC 4.6.1.1), no gene assigned.
- ATP + AMP ⇌ 2 ADP in the cytosol. ATP:AMP phosphotransferase (EC 2.7.4.3), no gene assigned.
- ATP + CO2 + NH3 ⇌ ADP + H+ + Carbamoylphosphate in the cytosol. ATP:carbamate phosphotransferase (EC 2.7.2.2), no gene assigned.
- H2O + AMP → Phosphate + H+ + Adenosine in the cytosol. Adenosine 5'-monophosphate phosphohydrolase (EC 3.1.3.5, 3.1.3.5), no gene assigned.
- Phosphate + H+ + Adenosine ⇌ Adenine + Ribose 1-phosphate in the cytosol. Adenosine:orthophosphate ribosyltransferase (EC 2.4.2.1), no gene assigned.
- PRPP + Adenine → PPi + AMP in the cytosol. AMP:pyrophosphate phosphoribosyltransferase (EC 2.4.2.7, 2.4.2.8), no gene assigned.
- H2O + H+ + Adenine → NH3 + HYXN in the cytosol. Adenine aminohydrolase (EC 3.5.4.2), no gene assigned.
- PRPP + HYXN → PPi + IMP in the cytosol. IMP:pyrophosphate phosphoribosyltransferase (EC 2.4.2.8), no gene assigned.
- H2O + IMP → Phosphate + H+ + Inosine in the cytosol. Inosine 5'-monophosphate phosphohydrolase (EC 3.1.3.5, 3.1.3.5), no gene assigned.
- Phosphate + H+ + Inosine ⇌ HYXN + Ribose 1-phosphate in the cytosol. inosine:orthophosphate ribosyltransferase (EC 2.4.2.1, 2.4.2.15), no gene assigned.
- H2O + NAD + HYXN ⇌ NADH + H+ + XAN in the cytosol. Xanthine:NAD+ oxidoreductase (EC 1.17.1.4, 1.1.1.204), no gene assigned.
- H2O + NAD + XAN → NADH + H+ + Urate in the cytosol. xanthine:NAD+ oxidoreductase (EC 1.17.1.4, 1.1.1.204), no gene assigned.
- PRPP + XAN → PPi + XMP in the cytosol. XMP:pyrophosphate phosphoribosyltransferase (EC 2.4.2.22, 2.4.2.8), no gene assigned.
- H2O + NAD + IMP ⇌ NADH + H+ + XMP in the cytosol. IMP:NAD+ oxidoreductase (EC 1.1.1.205), no gene assigned.
- ATP + NH3 + XMP ⇌ PPi + AMP + H+ + GMP in the cytosol. Xanthosine-5'-phosphate:ammonia ligase (AMP-forming) (EC 6.3.4.1, 6.3.5.2), no gene assigned.
- ATP + GMP ⇌ ADP + GDP in the cytosol. ATP:(d)GMP phosphotransferase (EC 2.7.4.8), no gene assigned.
- H2O + GMP → Phosphate + H+ + Guanosine in the cytosol. Guanosine 5'-monophosphate phosphohydrolase (EC 3.1.3.5, 3.1.3.5), no gene assigned.
- Phosphate + H+ + Guanosine ⇌ Guanine + Ribose 1-phosphate in the cytosol. guanosine:orthophosphate ribosyltransferase (EC 2.4.2.1, 2.4.2.15), no gene assigned.
- PRPP + Guanine → PPi + GMP in the cytosol. GMP:pyrophosphate phosphoribosyltransferase (EC 2.4.2.7, 2.4.2.8, 2.4.2.22), no gene assigned.
- H2O + H+ + Guanine → NH3 + XAN in the cytosol. Guanine aminohydrolase (EC 3.5.4.3), no gene assigned.
- Phosphate + H+ + Xanthosine ⇌ XAN + Ribose 1-phosphate in the cytosol. Xanthosine:orthophosphate ribosyltransferase (EC 2.4.2.1), no gene assigned.
- Phosphate + H+ + Deoxyguanosine ⇌ Guanine + deoxyribose-1-phosphate in the cytosol. Deoxyguanosine:orthophosphate ribosyltransferase (EC 2.4.2.1, 2.4.2.4), no gene assigned.
- Phosphate + H+ + Deoxyadenosine ⇌ Adenine + deoxyribose-1-phosphate in the cytosol. Deoxyadenosine:orthophosphate ribosyltransferase (EC 2.4.2.1, 2.4.2.4), no gene assigned.
- Phosphate + H+ + Deoxyinosine ⇌ HYXN + deoxyribose-1-phosphate in the cytosol. Deoxyinosine:orthophosphate ribosyltransferase (EC 2.4.2.1, 2.4.2.4), no gene assigned.
- H2O + ATP + L-Glutamine + XMP → PPi + AMP + L-Glutamate + H+ + GMP in the cytosol. Xanthosine-5'-phosphate:L-glutamine amido-ligase (AMP-forming) (EC 6.3.5.2), no gene assigned.
- H2O + XMP → Phosphate + H+ + Xanthosine in the cytosol. Xanthosine 5'-phosphate phosphohydrolase (EC 3.1.3.5, 3.1.3.5), no gene assigned.
- H2O + IMP ⇌ FAICAR in the cytosol. IMP 1,2-hydrolase (decyclizing) (EC 3.5.4.10), no gene assigned.
- GTP + L-Aspartate + IMP ⇌ Phosphate + GDP + 2 H+ + Adenylosuccinate in the cytosol. IMP:L-aspartate ligase (GDP-forming) (EC 6.3.4.4), no gene assigned.
- Adenylosuccinate ⇌ AMP + Fumarate in the cytosol. N6-(1,2-Dicarboxyethyl)AMP AMP-lyase (EC 4.3.2.2), no gene assigned.
- SAICAR ⇌ Fumarate + AICAR in the cytosol. 1-(5'-Phosphoribosyl)-5-amino-4-(N-succinocarboxamide)-imidazole (EC 4.3.2.2), no gene assigned.
- 10-Formyltetrahydrofolate + AICAR → Tetrahydrofolate + FAICAR in the cytosol. 10-Formyltetrahydrofolate:5'-phosphoribosyl-5-amino-4- (EC 2.1.2.3), no gene assigned.
- H2O + Guanosine 3',5'-bis(diphosphate) → PPi + GDP in the cytosol. Guanosine-3',5'-bis(diphosphate) 3'-pyrophosphohydrolase (EC 3.1.7.2), no gene assigned.
- H2O + GTP → PPi + GMP in the cytosol. Guanosine 5'-triphosphate pyrophosphohydrolase (EC 3.6.1.8, 3.6.1.19), no gene assigned.
- ATP + GTP → AMP + Guanosine 5'-triphosphate,3'-diphosphate in the cytosol. ATP:GTP 3'-pyrophosphotransferase (EC 2.7.6.5), no gene assigned.
- GDP + Phosphoenolpyruvate → Pyruvate + GTP in the cytosol. GTP:pyruvate O2-phosphotransferase (EC 2.7.1.40), no gene assigned.
- GTP → PPi + cGMP in the cytosol. GTP pyrophosphate-lyase (cyclizing) (EC 4.6.1.1, 4.6.1.2), no gene assigned.
- ATP + Sulfate + H+ → PPi + APS in the cytosol. ATP:sulfate adenylyltransferase (EC 2.7.7.4), no gene assigned.
- ATP + APS → ADP + 3-phosphoadenylylsulfate in the cytosol. ATP:adenylylsulfate 3'-phosphotransferase (EC 2.7.1.25), no gene assigned.
- H2O + ITP → PPi + IMP in the cytosol. Inosine 5'-triphosphate pyrophosphohydrolase (EC 3.6.1.8, 3.6.1.19), no gene assigned.
- H2O + ADPribose → AMP + ribose-5-phosphate in the cytosol. ADPribose ribophosphohydrolase (EC 3.6.1.13), no gene assigned.
- H2O + L-Glutamine + PRPP → PPi + L-Glutamate + 5-Phosphoribosylamine in the cytosol. 5-Phosphoribosylamine:pyrophosphate phosphoribosyltransferase (EC 2.4.2.14), no gene assigned.
- ATP + Glycine + 5-Phosphoribosylamine → ADP + Phosphate + H+ + GAR in the cytosol. 5-Phospho-D-ribosylamine:glycine ligase (ADP-forming) (EC 6.3.4.13), no gene assigned.
- 10-Formyltetrahydrofolate + GAR → H+ + Tetrahydrofolate + N-Formyl-GAR in the cytosol. 10-Formyltetrahydrofolate:5'-phosphoribosylglycinamide (EC 2.1.2.2), no gene assigned.
- H2O + ATP + L-Glutamine + N-Formyl-GAR → ADP + Phosphate + L-Glutamate + H+ + 5'-Phosphoribosylformylglycinamidine in the cytosol. 5'-Phosphoribosylformylglycinamide:L-glutamine amido-ligase (EC 6.3.5.3), no gene assigned.
- ATP + 5'-Phosphoribosylformylglycinamidine ⇌ ADP + Phosphate + H+ + AIR in the cytosol. 2-(Formamido)-N1-(5-phosphoribosyl)acetamidine cyclo-ligase (EC 6.3.3.1), no gene assigned.
- ATP + H2CO3 + AIR → ADP + Phosphate + 2 H+ + 5-phosphoribosyl-5-carboxyaminoimidazole in the cytosol. 5-amino-1-(5-phospho-D-ribosyl)imidazole:carbon-dioxide ligase (EC 6.3.4.18), no gene assigned.
- H2O + XTP → PPi + XMP in the cytosol. XTP pyrophosphohydrolase (EC 3.6.1.19), no gene assigned.
- H2O + dITP → PPi + dIMP in the cytosol. 2'-Deoxyinosine-5'-triphosphate pyrophosphohydrolase (EC 3.6.1.19), no gene assigned.
- H2O + 2',3'-Cyclic AMP → 3'-AMP in the cytosol. 2',3'-Cyclic AMP 3'-nucleotidohydrolase (EC 3.1.4.16), no gene assigned.
- H2O + 3'-AMP → Phosphate + H+ + Adenosine in the cytosol. 3'-Adenosine monophosphate phosphohydrolase (EC 3.1.3.6), no gene assigned.
- PRPP + 5-Amino-4-imidazolecarboxyamide → PPi + AICAR in the cytosol. 1-(5'-Phosphoribosyl)-5-amino-4-imidazolecarboxamide:pyrophosphate (EC 2.4.2.7), no gene assigned.
- ATP + L-Aspartate + 5'-Phosphoribosyl-4-carboxy-5-aminoimidazole → ADP + Phosphate + 2 H+ + SAICAR in the cytosol. 1-(5-Phosphoribosyl)-5-amino-4-carboxyimidazole:L-aspartate ligase (EC 6.3.2.6), no gene assigned.
- H2O + 2',3'-Cyclic GMP → Gp in the cytosol. 2',3'-Cyclic GMP 3'-nucleotidohydrolase (EC 3.1.4.16), no gene assigned.
- H2O + Gp → Phosphate + H+ + Guanosine in the cytosol. Guanosine 3'-phosphate phosphohydrolase (EC 3.1.3.6), no gene assigned.
- 5'-Phosphoribosyl-4-carboxy-5-aminoimidazole → H+ + 5-phosphoribosyl-5-carboxyaminoimidazole in the cytosol. 5-carboxyamino-1-(5-phospho-D-ribosyl)imidazole carboxymutase (EC 5.4.99.18), no gene assigned.
- GTP + trdrd → H2O + dGTP + trdox in the cytosol. Ribonucleotide reductase: GTP (EC 1.17.4.2), no gene assigned.
- H2O + dGTP → PPi + dGMP in the cytosol. 2'-Deoxyguanosine 5'-triphosphate pyrophosphohydrolase (EC 3.6.1.19), no gene assigned.
- H2O + dGMP → Phosphate + H+ + Deoxyguanosine in the cytosol. 2'-Deoxyguanosine 5'-monophosphate phosphohydrolase (EC 3.1.3.5, 3.1.3.5), no gene assigned.
- H+ + Deoxyguanosine + Triphosphate → H2O + dGTP in the cytosol. dGTP triphosphohydrolase (EC 3.1.5.1), no gene assigned.
- ATP + dGMP ⇌ ADP + dGDP in the cytosol. ATP:(d)GMP phosphotransferase (EC 2.7.4.12, 2.7.4.8), no gene assigned.
- Phosphoenolpyruvate + dGDP → Pyruvate + dGTP in the cytosol. dATP:pyruvate O2-phosphotransferase (EC 2.7.1.40), no gene assigned.

Subsystem: Purine metabolism